MapMan bin: Protein biosynthesis > ribosome biogenesis > small ribosomal subunit (SSU) > SSU proteome > component RPS9
Species: Anthoceros agrestis
Database: MapMan bin assignment (PLAZA 5.0)
Identifier: 17.1.3.1.10
Parent bin: Protein biosynthesis > ribosome biogenesis > small ribosomal subunit (SSU) > SSU proteome

Genes assigned to this bin (2):
- AagrBONN_evm.TU.Sc2ySwM_344.3861
- AagrBONN_evm.TU.Sc2ySwM_368.2302
